# Amino acid metabolism > biosynthesis > glutamate family > histidine > bifunctional phosphoribosyl-ATP diphosphatase and phosphoribosyl-AMP cyclohydrolase

Organism: Capsicum annuum
Source: MapMan bin assignment (PLAZA 5.0)

Genes assigned to this bin (1):
- CAN.G767.4

Identifier: 4.1.1.2.3
Parent bin: Amino acid metabolism > biosynthesis > glutamate family > histidine
